FBH3 targets
Arabidopsis thaliana, PlantRegMap

Transcription factor gene: AT1G51140

Targets with a motif in open or footprinted chromatin (246):
ABCG14, ABCG25, ACD6, ACP3, ADCL, AFP1, AFP2, AO1, ARGOS, ARL, ARO1, AT1G07590, AT1G10390, AT1G11362, AT1G11630, AT1G11970, AT1G13640, AT1G26730, AT1G26761, AT1G32720, AT1G35830, AT1G44080, AT1G45170, AT1G45180, AT1G48640,
AT1G49850, AT1G51790, AT1G51913, AT1G53600, AT1G58025, AT1G64450, AT1G65484, AT1G69520, AT1G70200, AT1G71110, AT1G72130, AT1G74360, AT1G75335, AT1G76240, AT1G77480, AT1G78790, AT1G80290, AT2G01300, AT2G03260, AT2G05250, AT2G05786, AT2G13900, AT2G16450, AT2G16940, AT2G17060,
AT2G17150, AT2G18193, AT2G20605, AT2G24020, AT2G28080, AT2G28120, AT2G32380, AT2G33890, AT2G36280, AT2G38465, AT2G38660, AT2G41990, AT3G02065, AT3G03100, AT3G04210, AT3G07140, AT3G10015, AT3G10840, AT3G10845, AT3G11780, AT3G11800, AT3G12320, AT3G13403, AT3G13404, AT3G15351,
AT3G15356, AT3G17400, AT3G17710, AT3G26430, AT3G46960, AT3G47980, AT3G49744, AT3G54910, AT3G58200, AT3G59570, AT3G60380, AT3G63380, AT4G01130, AT4G02200, AT4G13180, AT4G15160, AT4G18110, AT4G21870, AT4G23770, AT4G25870, AT4G26240, AT4G27740, AT4G32750, AT4G34810, AT4G37445,
AT4G38060, AT4G38825, AT5G03837, AT5G04480, AT5G04780, AT5G05890, AT5G07400, AT5G10710, AT5G10730, AT5G10780, AT5G14020, AT5G15320, AT5G16235, AT5G20190, AT5G20400, AT5G20550, AT5G22870, AT5G26360, AT5G28040, AT5G35732, AT5G44569, AT5G45690, AT5G47730, AT5G47900, AT5G52660,
AT5G52740, AT5G54720, AT5G55150, AT5G56260, AT5G57391, AT5G57790, AT5G57860, AT5G58540, AT5G59350, AT5G59450, AT5G59840, AT5G60400, AT5G60590, AT5G61370, AT5G64572, AT5G66780, AT5G67350, ATG18C, ATHB54, ATRZ-1A, BBX14, BGLU40, BON1, BPM2, BRU6,
BUG22, bZIP3, BZIP49, CAF1a, CAX4, CDC45, CIP8, CIPK25, CNGC12, CPK27, CPL3, CYP71A12, DIP2, DTA4, DUR, ECT8, eIFiso4G1, EMB1075, EMB1303, ERF73, FLA17, GALS1, GAUT7, GDH1, GPX5,
GSH2, HDK, IAA10, IAA16, IBM1, IMPA-1, IP5PII, iPGAM1, IRT3, ITPK1, JAL31, LCR67, LINC3, LLG3, LRP1, LSM6B, LTO1, MCD1, MIR829, ML3, MT1A, MTO3, MYB20, NADP-ME4, NPH3,
NUDT24, NUDX25, OTC, PBP1, PCK1, PDF1, PMR6, POLA2, POLGAMMA2, PP2-A13, PP2-A5, PRXR1, PSP, PSY1, PUB49, PUP14, PXN, RABA1g, RBOHA, RBP45B, RCD1, RING1A, RLP30, RPN5B, RPS6,
RRA3, SEN1, SIP1, SQD1, STP1, SUVH3, SYP42, TAPX, TCH2, TOPP8, TOZ, TRM11, TRM19, TUA4, TUB4, UGT85A2, UMAMIT10, UMAMIT40, WAK2, YSL1, ZYP1b
